AGORA2 Bacteroides plebeius M12 DSM 17135, a genome-scale metabolic model of Bacteroides plebeius M12 DSM 17135: subsystems with one or two reactions

- 4-nitrophenyl phosphate(2-) + H2O -> H+ + phosphate + 4-Hydroxynitrobenzene, p-Nitrophenol in the cytosol. 4-Nitrophenyl phosphate phosphohydrolase (EC 3.1.3.1, 3.1.3.2, 3.1.3.41), encoded by 484018.6.peg.1191 or 484018.6.peg.1957.
Subsystem: Aminobenzoate degradation

- (2-Aminoethyl)phosphonate + Pyruvate -> L-alanine + Phosphonoacetaldehyde in the cytosol. 2 aminoethylphosphonate pyruvate transaminase (EC 2.6.1.37), encoded by 484018.6.peg.762.
Subsystem: Phosphonate and phosphinate metabolism

- L-cysteinylglycine + H2O -> L-cysteine + Glycine in the cytosol. Alanyl Aminopeptidase (Cys-Gly) (EC 3.4.11.1, 3.4.11.2, 3.4.11.23, 3.4.13.-, 3.4.13.18), encoded by 484018.6.peg.1873 or 484018.6.peg.280 or 484018.6.peg.2863 or 484018.6.peg.855.
Subsystem: Glutathione metabolism

- L-aspartate + H+ -> beta-alanine + CO2 in the cytosol. Aspartate 1-Decarboxylase (EC 4.1.1.11, 4.1.1.15), encoded by 484018.6.2349.peg.
Subsystem: Beta-alanine metabolism

- ATP + Butyrate <-> ADP + Butanoyl phosphate in the cytosol. Butyrate kinase, reversible (EC 2.7.2.7), encoded by 484018.6.peg.835.
- Butanoyl-CoA + phosphate <-> Butanoyl phosphate + CoA in the cytosol. Phosphate butyryltransferase (EC 2.3.1.19), encoded by 484018.6.peg.836.
Subsystem: Butanoate metabolism

- 2-Carboxy-2,5-dihydro-5-oxofuran-2-acetate + H+ -> 5-Oxo-4,5-dihydrofuran-2-acetate + CO2 in the cytosol. 4-carboxymuconolactone decarboxylase (EC 4.1.1.44), encoded by 484018.6.peg.413.
Subsystem: Benzoate degradation

- Dimethylallyl diphosphate + Isopentenyl diphosphate -> Geranyl diphosphate + Diphosphate in the cytosol. Dimethylallyltranstransferase (EC 2.5.1.1), encoded by 484018.6.peg.2851 or 484018.6.peg.965.
- Geranyl diphosphate + Isopentenyl diphosphate -> Farnesyl diphosphate + Diphosphate in the cytosol. Geranyltranstransferase (EC 2.5.1.10), encoded by 484018.6.peg.2851 or 484018.6.peg.965.
Subsystem: Cholesterol metabolism

- dTTP + D-Glucose 1-phosphate + H+ -> dTDP-glucose(2-) + Diphosphate in the cytosol. Glucose-1-Phosphate Thymidylyltransferase (EC 2.7.7.24), encoded by 484018.6.peg.2587 or 484018.6.peg.624.
- dTDP-glucose(2-) -> dTDP-4-dehydro-6-deoxy-alpha-D-glucose(2-) + H2O in the cytosol. DTDPglucose 4, 6-Dehydratase (EC 4.2.1.46), encoded by 484018.6.peg.1714 or 484018.6.peg.627.
Subsystem: Nucleotide sugar metabolism

- H2O + Lactulose -> D-Fructose + D-Galactose in the cytosol. B-galactosidase (Lactulose), encoded by 484018.6.3415_15.peg or 484018.6.45_12.peg or 484018.6.460_12.peg or 484018.6.979_12.peg.
Subsystem: Heparan sulfate degradation

- ATP + L-glutamate + tRNA (Glu) -> AMP + L-Glutamyl-tRNA(Glu) + Diphosphate in the cytosol. Glutamyl-tRNA synthetase (EC 6.1.1.17), encoded by 484018.6.peg.1212.
Subsystem: tRNA Charging

- GTP + H2O -> 7,8-dihydroneopterin 3-triphosphate(4-) + Formate + H+ in the cytosol. GTP Cyclohydrolase I (EC 3.5.4.16), encoded by 484018.6.3485_1.peg.
Subsystem: Tetrahydrobiopterin metabolism

- CO2 + H2O <-> H+ + Bicarbonate in the cytosol. Carboxylic Acid Dissociation (EC 4.2.1.1), encoded by 484018.6.peg.2218.
Subsystem: Miscellaneous

- Isopentenyl diphosphate <-> Dimethylallyl diphosphate in the cytosol. Isopentenyl-Diphosphate D-Isomerase (EC 5.3.3.2), encoded by 484018.6.peg.2187.
Subsystem: Squalene and cholesterol synthesis

- H2O + Phosphonoacetaldehyde -> Acetaldehyde + phosphate in the cytosol. phosphonoacetaldehyde hydrolase (EC 3.11.1.1), encoded by 484018.6.peg.761.
Subsystem: Aminophosphonate metabolism

- NADP+ + Protein dithiol <-> H+ + NADPH + Protein disulfide in the cytosol. NADPH protein-disulfide oxidoreductase, encoded by 484018.6.peg.2907.
Subsystem: Others

- ATP + GTP + H2O + sulfate -> 5-adenylyl sulfate(2-) + GDP + phosphate + Diphosphate in the cytosol. Sulfate adenyltransferase (EC 2.7.7.4), encoded by 484018.6.peg.1117 and 484018.6.peg.1118.
- H+ + NADPH + Oxidized thioredoxin <-> NADP+ + Reduced thioredoxin in the cytosol. Thioredoxin reductase (EC 1.8.1.9), encoded by 484018.6.peg.402.
Subsystem: Sulfur metabolism